Gut microbiome atlas model msp_0658: Reactions with no subsystem (part 2 of 2)
Organism: unclassified Bacteroides (metagenomic species pangenome msp_0658)
463 reactions.

231. rxn03431, EC 1.1.99.8
   Pyrroloquinoline-quinone + NA 1986 -> PQQH2 + 2-Propyn-1-al  (cytosol)

232. Gal-beta1->3GalNAc-beta1->4Gal-beta1->4Glc-beta1->1'Cer, EC 3.2.1.23
   H2O + GA1 -> Galactose + GA2  (cytosol)

233. beta-D-Galactosyl-1,4-beta-D-glucosylceramide, EC 3.2.1.52
   H2O + GA2 -> N-Acetyl-D-chondrosamine + LacCer  (cytosol)

234. Acylneuraminyl hydrolase, EC 3.2.1.18
   H2O + GQ1 -> Neu5Ac + GT1b  (cytosol)

235. rxn03467, EC 3.2.1.18
   H2O + GT1b -> Neu5Ac + GD1b  (cytosol)

236. rxn03548, EC 1.1.1.1
   trans-3-Chloro-2-propene-1-ol -> 2 H+ + 3-Chloroallyl aldehyde  (cytosol)

237. rxn03549, EC 1.1.1.1
   cis-3-Chloro-2-propene-1-ol -> 2 H+ + 3-Chloroallyl aldehyde  (cytosol)

238. beta-D-Galactopyranosyl-(13)-N-acetyl-D-hexosamine:phosphate, EC 2.4.1.211
   Phosphate + H+ + Lacto-N-biose <-> N-Acetyl-D-glucosamine + D-Galactose 1-phosphate  (cytosol)

239. ATP:N-acetyl-D-glucosamine 1-phosphotransferase, EC 2.7.1.162
   ATP + N-Acetyl-D-glucosamine <-> ADP + N-Acetyl-D-glucosamine1-phosphate  (cytosol)

240. N-acetyl-D-glucosamine 1-phosphatase (periplasm), EC 3.1.3.10
   H2O + N-Acetyl-D-glucosamine1-phosphate -> Phosphate + H+ + N-Acetyl-D-glucosamine  (cytosol)

241. D-galactose 1-phosphatase, EC 3.1.3.10
   H2O + D-Galactose 1-phosphate -> Phosphate + H+ + Galactose  (cytosol)

242. trans-hexaprenyltranstransferase, EC 2.5.1.30
   Isopentenyldiphosphate + all-trans-Hexaprenyl diphosphate -> PPi + all-trans-Heptaprenyl diphosphate  (cytosol)

243. rxn12008, EC 2.5.1.-
   Isopentenyldiphosphate + all-trans-Heptaprenyl diphosphate -> PPi + Farnesylfarnesylgeraniol  (cytosol)

244. (E)-octaprenyl-diphosphate:isopentenyl-diphosphate, EC 2.5.1.11
   Isopentenyldiphosphate + Farnesylfarnesylgeraniol -> PPi + Solanesyl diphosphate  (cytosol)

245. (E)-nonaprenyl-diphosphate:isopentenyl-diphosphatenonaprenyltranstransferase, EC 2.5.1.-
   Isopentenyldiphosphate + Solanesyl diphosphate -> PPi + all trans Decaprenyl diphosphate  (cytosol)

246. di-trans,poly-cis-decaprenyl-diphosphate:isopentenyl-diphosphate, EC 2.5.1.31
   Isopentenyldiphosphate + all trans Decaprenyl diphosphate -> PPi + Bactoprenyl diphosphate  (cytosol)

247. murein polymerizing transglycosylase 2 (three linked units)
   Undecaprenyl-diphospho-N-acetylmuramoyl--N-acetylglucosamine-L-ala-D-glu-meso-2-6-diaminopimeloyl-D-ala-D-ala + two linked disacharide pentapeptide murein units (uncrosslinked, middle of chain) <-> Bactoprenyl diphosphate + three linked disacharide pentapeptide murein units (uncrosslinked, middle of chain)  (cytosol)

248. murein crosslinking transpeptidase 1A:(A2pm->D-ala) (periplasm)
   three linked disacharide pentapeptide murein units (uncrosslinked, middle of chain) <-> 2 D-Alanine + three disacharide linked murein units (pentapeptide crosslinked tetrapeptide (A2pm->D-ala) tetrapeptide corsslinked tetrapeptide (A2pm->D-ala)) (middle of chain)  (cytosol)

249. murein D,D-carboxypeptidase (murein5px4p) (periplasm), EC 3.4.16.4
   H2O + two disacharide linked murein units, pentapeptide crosslinked tetrapeptide (A2pm->D-ala) (middle of chain) <-> D-Alanine + two disacharide linked murein units, tetrapeptide corsslinked tetrapeptide (A2pm->D-ala) (middle of chain)  (cytosol)

250. murein D,D-carboxypeptidase (murein5px4px4p) (periplasm), EC 3.4.16.4
   H2O + three disacharide linked murein units (pentapeptide crosslinked tetrapeptide (A2pm->D-ala) tetrapeptide corsslinked tetrapeptide (A2pm->D-ala)) (middle of chain) <-> D-Alanine + three disacharide linked murein units (tetrapeptide crosslinked tetrapeptide (A2pm->D-ala) & tetrapeptide corsslinked tetrapeptide (A2pm->D-ala)) (middle of chain)  (cytosol)

251. murein D,D-carboxypeptidase (murein5p5p) (periplasm), EC 3.4.16.4
   H2O + two linked disacharide pentapeptide murein units (uncrosslinked, middle of chain) <-> D-Alanine + two linked disacharide pentapeptide and tetrapeptide murein units (uncrosslinked, middle of chain)  (cytosol)

252. murein D,D-carboxypeptidase (murein5p4p) (periplasm), EC 3.4.16.4
   H2O + two linked disacharide pentapeptide and tetrapeptide murein units (uncrosslinked, middle of chain) <-> D-Alanine + two linked disacharide tetrapeptide murein units (uncrosslinked, middle of chain)  (cytosol)

253. murein D,D-carboxypeptidase (murein5p3p) (periplasm), EC 3.4.16.4
   H2O + two linked disacharide pentapeptide and tripeptide murein units (uncrosslinked, middle of chain) <-> D-Alanine + two linked disacharide tetrapeptide and tripeptide murein units (uncrosslinked, middle of chain)  (cytosol)

254. murein L,D-carboxypeptidase (murein4p4p) (periplasm), EC 3.4.17.13
   H2O + two linked disacharide tetrapeptide murein units (uncrosslinked, middle of chain) <-> D-Alanine + two linked disacharide tetrapeptide and tripeptide murein units (uncrosslinked, middle of chain)  (cytosol)

255. murein L,D-carboxypeptidase (murein4p3p) (periplasm), EC 3.4.17.13
   H2O + two linked disacharide tetrapeptide and tripeptide murein units (uncrosslinked, middle of chain) <-> D-Alanine + two linked disacharide tripeptide murein units (uncrosslinked, middle of chain)  (cytosol)

256. D-alanine-poly(phosphoribitol) ligase, EC 6.1.1.13
   45 ATP + 45 D-Alanine + Prenol-45n teichoic acid -> 45 PPi + 45 AMP + Prenol-45n teichoic acid-alanine substituted  (cytosol)

257. Teichoic acid (D-alanine substituted) export, EC 3.6.3.40
   Prenol-45n teichoic acid-alanine substituted + Peptidoglycan polymer (n-1 subunits) -> Undecaprenylphosphate + glycerol teichoic acid (n=45), linked, D-ala substituted  (cytosol)

258. UDPMurAc(oyl-L-Ala-D-gamma-Glu-L-Lys-D-Ala-D-Ala):undecaprenyl-, EC 2.7.8.13
   Undecaprenylphosphate + UDP-N-acetylmuramoyl-L-alanyl-D-glutamyl-L-lysyl-D-alanyl-D-alanine <-> UMP + N-acetylmuramoyl-L-alanyl-D-glutamyl-L-lysyl-D-alanyl-D-alanine-diphosphoundecaprenol  (cytosol)

259. UDP-N-acetylglucosamine-N-acetylmuramyl-(pentapeptide)pyrophosphoryl-undecaprenol N-acetylglucosamine transferase, EC 2.4.1.227
   UDP-N-acetylglucosamine + N-acetylmuramoyl-L-alanyl-D-glutamyl-L-lysyl-D-alanyl-D-alanine-diphosphoundecaprenol <-> UDP + Undecaprenyl-diphospho-N-acetylmuramoyl-(N-acetylglucosamine)-L-alanyl-D-glutamyl-L-lysyl-D-alanyl-D-alanine  (cytosol)

260. Undecaprenyl-diphospho-N-acetylmuramoyl-(N-acetylglucosamine)-, EC 6.3.1.2
   ATP + NH3 + Undecaprenyl-diphospho-N-acetylmuramoyl-(N-acetylglucosamine)-L-alanyl-D-glutamyl-L-lysyl-D-alanyl-D-alanine -> ADP + Phosphate + H+ + Undecaprenyl-diphospho-N-acetylmuramoyl-(N-acetylglucosamine)-L-alanyl-D-glutaminyl-L-lysyl-D-alanyl-D-alanine  (cytosol)

261. murein D,D-endopeptidase (murein5px4p) (periplasm)
   H2O + two disacharide linked murein units, pentapeptide crosslinked tetrapeptide (A2pm->D-ala) (middle of chain) <-> two linked disacharide pentapeptide and tetrapeptide murein units (uncrosslinked, middle of chain)  (cytosol)

262. L-serine:NADP+ 3-oxidoreductase, EC 1.1.1.276
   NADPH + H+ + 2-Aminomalonate semialdehyde -> NADP + L-Serine  (cytosol)

263. Phosphatidylserine syntase (Ecoli), EC 2.7.8.8
   L-Serine + CDP-diacylglycerol -> CMP + phosphatidylserine (Ecoli)  (cytosol)

264. Phosphatidylserine decarboxylase (Ecoli), EC 4.1.1.65
   H+ + phosphatidylserine (Ecoli) -> CO2 + Phosphatidylethanolamine (Ecoli)  (cytosol)

265. rxn04866, EC 1.1.1.271
   NADPH + H+ + GDP-4-keto-6-L-deoxygalactose -> NADP + GDP-L-fucose  (cytosol)

266. GDP-L-fucose:beta-D-galactosyl-R 2-fucosyltransferase, EC 2.4.1.69
   GDP-L-fucose + beta-D-Galactosyl-R <-> GDP + alpha-L-Fucosyl-1,2-beta-D-galactosyl-R  (cytosol)

267. CoA:NADP+ oxidoreductase, EC 1.8.1.14
   NADPH + H+ + CoA-disulfide -> NADP + 2 CoA  (cytosol)

268. 5'-ribonucleotide phosphohydrolase, EC 3.1.3.5
   H2O + 5'-Ribonucleotide -> Phosphate + H+ + Ribonucleoside  (cytosol)

269. KAS1, EC 2.3.1.41
   10 NADPH + 14 H+ + 5 Malonyl-CoA + Isobutyryl-CoA -> 4 H2O + 10 NADP + 6 CoA + 5 CO2 + fa1  (cytosol)

270. FACOAL140(ISO), EC 6.2.1.3
   ATP + CoA + H+ + fa1 -> PPi + AMP + fa1coa  (cytosol)

271. fatty-acid--CoA ligase (Iso-C14:0), EC 6.2.1.3
   ATP + CoA + H+ + fa1 -> PPi + AMP + Iso-C14:0 CoA  (cytosol)

272. KAS11, EC 2.3.1.41
   12 NADPH + 17 H+ + 6 Malonyl-CoA + Isovaleryl-CoA -> 5 H2O + 12 NADP + 7 CoA + 6 CO2 + fa11  (cytosol)

273. FACOAL170(ISO), EC 6.2.1.3
   ATP + CoA + H+ + fa11 -> PPi + AMP + fa11coa  (cytosol)

274. fatty-acid--CoA ligase (Iso-C17:0), EC 6.2.1.3
   ATP + CoA + H+ + fa11 -> PPi + AMP + Iso-C17:0 CoA  (cytosol)

275. KAS12, EC 2.3.1.41
   12 NADPH + 17 H+ + 6 Malonyl-CoA + 2-Methylbutyryl-CoA -> 5 H2O + 12 NADP + 7 CoA + 6 CO2 + fa12  (cytosol)

276. FACOAL170(anteiso), EC 6.2.1.3
   ATP + CoA + H+ + fa12 -> PPi + AMP + fa12coa  (cytosol)

277. fatty-acid--CoA ligase (anteiso-C17:0), EC 6.2.1.3
   ATP + CoA + H+ + fa12 -> PPi + AMP + Anteiso-C17:0 CoA  (cytosol)

278. KAS3, EC 2.3.1.41
   10 NADPH + 14 H+ + 5 Malonyl-CoA + Isovaleryl-CoA -> 4 H2O + 10 NADP + 6 CoA + 5 CO2 + fa3  (cytosol)

279. FACOAL150(ISO), EC 6.2.1.3
   ATP + CoA + H+ + fa3 -> PPi + AMP + fa3coa  (cytosol)

280. fatty-acid--CoA ligase (Iso-C15:0), EC 6.2.1.3
   ATP + CoA + H+ + fa3 -> PPi + AMP + Iso-C15:0 CoA  (cytosol)

281. KAS4, EC 2.3.1.41
   10 NADPH + 14 H+ + 5 Malonyl-CoA + 2-Methylbutyryl-CoA -> 4 H2O + 10 NADP + 6 CoA + 5 CO2 + fa4  (cytosol)

282. FACOAL150(anteiso), EC 6.2.1.3
   ATP + CoA + H+ + fa4 -> PPi + AMP + fa4coa  (cytosol)

283. fatty-acid--CoA ligase (anteiso-C15:0), EC 6.2.1.3
   ATP + CoA + H+ + fa4 -> PPi + AMP + Anteiso-C15:0 CoA  (cytosol)

284. KAS6, EC 2.3.1.41
   12 NADPH + 17 H+ + 6 Malonyl-CoA + Isobutyryl-CoA -> 5 H2O + 12 NADP + 7 CoA + 6 CO2 + fa6  (cytosol)

285. FACOAL160(ISO), EC 6.2.1.3
   ATP + CoA + H+ + fa6 -> PPi + AMP + fa6coa  (cytosol)

286. fatty-acid--CoA ligase (Iso-C16:0), EC 6.2.1.3
   ATP + CoA + H+ + fa6 -> PPi + AMP + Iso-C16:0 CoA  (cytosol)

287. Chloride:hydrogen-peroxide oxidoreductase, EC 1.11.1.10
   H2O2 + 2 Cl- + 2 RH <-> 2 H2O + 2 RCl  (cytosol)

288. rxn05778, EC 1.4.1.1, 1.4.1.2, 1.4.1.3, 1.4.1.4, 1.4.1.5, 1.4.1.7, 1.4.1.8, 1.4.1.9, 1.4.1.10, 1.4.1.12, 1.4.1.15, 1.4.1.19, 1.4.1.20
   NADH + NH3 + 2-Oxo acid -> H2O + NAD + alpha-Amino acid  (cytosol)

289. rxn05779, EC 1.4.1.1, 1.4.1.2, 1.4.1.3, 1.4.1.4, 1.4.1.5, 1.4.1.7, 1.4.1.8, 1.4.1.9, 1.4.1.10, 1.4.1.12, 1.4.1.15, 1.4.1.19, 1.4.1.20
   NADPH + NH3 + 2-Oxo acid -> H2O + NADP + alpha-Amino acid  (cytosol)

290. 3-Acylpyruvate acylhydrolase, EC 3.7.1.5
   H2O + 3-Acylpyruvate -> Pyruvate + Carboxylic acid + H+  (cytosol)

291. Secondary_alcohol:NAD+ oxidoreductase, EC 1.1.1.1
   NADH + H+ + Ketone -> NAD + Secondary alcohol  (cytosol)

292. Orthophosphoric-monoester phosphohydrolase (alkaline optimum), EC 3.1.3.1, 3.1.3.2
   H2O + Phosphate monoester -> Phosphate + Alcohol + H+  (cytosol)

293. Dethiobiotin:sulfur sulfurtransferase, EC 2.8.1.6
   2 S-Adenosyl-L-methionine + S + Dethiobiotin -> 2 L-Methionine + BIOT + 2 5'-Deoxyadenosine  (cytosol)

294. L-Histidinal:NAD+ oxidoreductase, EC 1.1.1.23
   2 NADH + H+ + L-Histidine -> H2O + 2 NAD + L-Histidinal  (cytosol)

295. triacylglycerol acylhydrolase, EC 3.1.1.3, 3.1.1.34, 3.1.1.79
   H2O + Triglyceride -> Carboxylic acid + H+ + 1,2-Diacyl-sn-glycerol  (cytosol)

296. 1,2-Diacyl-sn-glycerol acylhydrolase, EC 3.1.1.3
   H2O + 1,2-Diacyl-sn-glycerol -> Carboxylic acid + H+ + 2-Glyceride  (cytosol)

297. 1-Phosphatidyl-D-myo-inositol inositolphosphohydrolase, EC 4.6.1.13
   1-Phosphatidyl-myo-inositol <-> D-myo-Inositol 1,2-cyclic phosphate + 1,2-Diacyl-sn-glycerol  (cytosol)

298. acyl-[acyl-carrier-protein]:NAD+ oxidoreductase, EC 1.3.1.9
   NADH + H+ + trans-2,3-Dehydroacyl-[acyl-carrier protein] -> NAD + Acyl-[acyl-carrier protein]  (cytosol)

299. Acyl-[acyl-carrier protein]:NADP+ oxidoreductase (A-specific), EC 1.3.1.10, 1.3.1.39
   NADPH + H+ + trans-2,3-Dehydroacyl-[acyl-carrier protein] -> NADP + Acyl-[acyl-carrier protein]  (cytosol)

300. NADH:ubiquinone oxidoreductase, EC 1.6.5.3
   NADH + H+ + Q -> NAD + QH2  (cytosol)

301. Protein-tyrosine-phosphate phosphohydrolase, EC 3.1.3.48
   H2O + Protein tyrosine phosphate -> Phosphate + H+ + Protein tyrosine  (cytosol)

302. ATP:protein-L-histidine N(pi)-phosphotransferase, EC 2.7.13.1
   ADP + H+ + Protein N-pros-phosphohistidine -> ATP + Protein histidine  (cytosol)

303. rxn06285, EC 2.1.1.72
   S-Adenosyl-L-methionine + DNA adenine -> S-Adenosyl-homocysteine + H+ + DNA 6-methylaminopurine  (cytosol)

304. tRNA-uridine uracilmutase, EC 5.4.99.12
   tRNA uridine -> tRNA pseudouridine  (cytosol)

305. alpha-L-fucoside fucohydrolase, EC 3.2.1.51
   H2O + alpha-L-Fucoside -> Alcohol + L-Fucose  (cytosol)

306. (3R)-3-Hydroxyacyl-CoA hydro-lyase, EC 4.2.1.17
   (R)-3-Hydroxyacyl-CoA <-> H2O + cis-2,3-Dehydroacyl-CoA  (cytosol)

307. ADP-D-ribosyl-[dinitrogen reductase] ADPribosylhydrolase, EC 3.2.2.24
   H2O + ADP-D-ribosyl-[dinitrogen reductase] <-> ADP-D-ribose + [Dinitrogen reductase]  (cytosol)

308. rxn06394, EC 3.2.1.18
   H2O + GM3 -> Neu5Ac + LacCer  (cytosol)

309. Hydrogen selenide:NADP+ oxidoreductase, EC 1.8.1.2
   3 NADP + 9 H+ + Selenite -> 3 H2O + 3 NADPH + Selenide  (cytosol)

310. tRNA-guanine:queuine tRNA-ribosyltransferase, EC 2.4.2.29
   Base Q + tRNA guanine -> H+ + Guanine + tRNA queuine  (cytosol)

311. Monoamide of a dicarboxylic acid amidohydrolase, EC 3.5.1.3
   H2O + Monoamide of a dicarboxylic acid -> NH3 + Dicarboxylate  (cytosol)

312. NADH:protein-disulfide oxidoreductase, EC 1.8.1.8
   NAD + Protein dithiol -> NADH + H+ + Protein disulfide  (cytosol)

313. NADPH:protein-disulfide oxidoreductase, EC 1.8.1.8
   NADP + Protein dithiol <-> NADPH + H+ + Protein disulfide  (cytosol)

314. S-(2-Hydroxyacyl)glutathione hydrolase, EC 3.1.2.6
   H2O + S-(2-Hydroxyacyl)glutathione -> GSH + 2-Hydroxy carboxylate  (cytosol)

315. arsenate reductase, EC 1.20.4.1
   2 GSH + 2 H+ + Arsenate <-> H2O + Oxidized glutathione + Arsenite  (cytosol)

316. Aminoacyl-tRNA aminoacylhydrolase, EC 3.1.1.29
   H2O + N-Substituted aminoacyl-tRNA -> H+ + tRNA + N-Substituted amino acid  (cytosol)

317. biotin-carboxyl-carrier-protein:carbon-dioxide ligase (ADP-forming), EC 6.3.4.14
   ATP + H2CO3 + Holo-[carboxylase] <-> ADP + Phosphate + H+ + Carboxybiotin-carboxyl-carrier protein  (cytosol)

318. Digalactosyl-diacylglycerol galactohydrolase, EC 3.2.1.22
   H2O + DGDG -> Galactose + MGDG  (cytosol)

319. Phosphatidylcholine:retinol-(cellular-retinol-binding-protein), EC 2.3.1.135
   Lecithin + Retinol-(cellular-retinol-binding-protein) <-> 3-Lysolecithin + Retinyl-ester-(cellular-retinol-binding-protein)  (cytosol)

320. UDP-N-acetyl-D-galactosamine:D-glucuronyl-N-acetyl-1,3-beta-D-, EC 2.4.1.175
   UDP-N-acetyl-D-galactosamine + D-Glucuronyl-N-acetyl-1,3-beta-D-galactosaminylproteoglycan <-> UDP + N-Acetyl-beta-D-galactosaminyl-1,4-beta-D-glucuronyl-N-acetyl-1,3- beta-D-galactosaminylproteoglycan  (cytosol)

321. rxn06760, EC 3.2.1.18
   H2O + GD1a -> Neu5Ac + GM1  (cytosol)

322. D-Galactosyl-N-acetyl-D-galactosaminyl-(N-acetylneuraminyl)-D-, EC 3.2.1.23
   H2O + GM1 -> Galactose + GM2  (cytosol)

323. rxn06752, EC 3.2.1.18
   H2O + GM2 -> Neu5Ac + GA2  (cytosol)

324. Cyanoglycoside glucohydrolase, EC 3.2.1.21
   H2O + Cyanoglycoside -> D-Glucose + Cyanohydrin  (cytosol)

325. UDP-glucose:1,2-diacyl-3-O-(alpha-D-glucopyranosyl)-sn-glycerol, EC 2.4.1.208
   UDP-glucose + 1,2-Diacyl-3-O-(alpha-D-glucopyranosyl)-sn-glycerol <-> UDP + Glcalpha1->2Glcalpha1->3acyl2Gro  (cytosol)

326. rxn06889, EC 1.1.1.1
   cis-3-Chloro-2-propene-1-ol -> 2 H+ + cis-3-Chloroallyl aldehyde  (cytosol)

327. Formyl-L-methionyl peptide amidohydrolase, EC 3.5.1.88
   H2O + Formyl-L-methionyl peptide <-> Formate + H+ + Methionyl peptide  (cytosol)

328. rubredoxin:superoxide oxidoreductase, EC 1.15.1.2
   2 H+ + O2- + Reduced rubredoxin <-> H2O2 + Oxidized rubredoxin  (cytosol)

329. rxn07056, EC 3.5.1.1, 3.5.1.2, 3.5.1.3, 3.5.1.4, 3.5.1.5, 3.5.1.6, 3.5.1.12, 3.5.1.19, 3.5.1.20, 3.5.1.29, 3.5.1.30, 3.5.1.35, 3.5.1.38, 3.5.1.42, 3.5.1.43, 3.5.1.44
   H2O + Amide -> NH3 + Carboxylic acid  (cytosol)

330. rxn07059, EC 3.5.3.5, 3.5.3.6, 3.5.3.9, 3.5.3.12, 3.5.3.13
   NH3 + Amide -> H2O + H+ + Amidines  (cytosol)

331. alpha-D-glucuronate:N-acetyl-beta-D-galactosaminyl-(1->4)-beta-D-, EC 2.4.1.226
   UDPglucuronate + N-Acetyl-beta-D-galactosaminyl-(1->4)-beta-D- glucuronosylproteoglycan <-> UDP + beta-D-Glucuronosyl-(1->3)-N-acetyl-beta-D-galactosaminyl-(1->4)- beta-D-glucuronosylproteoglycan  (cytosol)

332. n-alkanal:NAD+ 2-oxidoreductase, EC 1.3.1.74
   NAD + n-Alkanal <-> NADH + H+ + Alk-2-enal  (cytosol)

333. n-alkanal:NADP+ 2-oxidoreductase, EC 1.3.1.74
   NADP + n-Alkanal <-> NADPH + H+ + Alk-2-enal  (cytosol)

334. NADH:quinone oxidoreductase, EC 1.6.5.2
   NADH + H+ + Chinone -> NAD + Quinol  (cytosol)

335. myo-inositol-hexakisphosphate 5-phosphohydrolase, EC 3.1.3.62, 3.1.3.72
   H2O + Phytate -> Phosphate + H+ + myo-Inositol 1,2,3,4,6-pentakisphosphate  (cytosol)

336. myo-inositol-hexakisphosphate 5-phosphohydrolase, EC 3.1.3.62
   H2O + Phytate -> Phosphate + H+ + myo-Inositol pentakisphosphate  (cytosol)

337. 3-oxoacyl-[acyl-carrier-protein] reductase (n-C4:0), EC 1.1.1.100
   NADPH + H+ + Acetoacetyl-ACP -> NADP + (R)-3-Hydroxyacyl-[acyl-carrier protein]  (cytosol)

338. 3-oxoacyl-[acyl-carrier-protein] synthase (n-C12:1), EC 2.3.1.41
   H+ + Malonyl-acyl-carrierprotein- + cis-dec-3-enoyl-[acyl-carrier protein] -> CO2 + ACP + 3-oxo-cis-dodec-5-enoyl-[acyl-carrier protein]  (cytosol)

339. 3-oxoacyl-[acyl-carrier-protein] reductase (n-C12:1), EC 1.1.1.100
   NADPH + H+ + 3-oxo-cis-dodec-5-enoyl-[acyl-carrier protein] -> NADP + (R)-3-hydroxy-cis-dodec-5-enoyl-[acyl-carrier protein]  (cytosol)

340. 3-oxoacyl-[acyl-carrier-protein] synthase (n-C18:0), EC 2.3.1.41
   H+ + Malonyl-acyl-carrierprotein- + Palmitoyl-ACP -> CO2 + ACP + 3-Oxooctadecanoyl-[acyl-carrier protein]  (cytosol)

341. 3-oxoacyl-[acyl-carrier-protein] reductase (n-C18:0), EC 1.1.1.100
   NADPH + H+ + 3-Oxooctadecanoyl-[acyl-carrier protein] -> NADP + R-3-Hydroxyoctadecanoyl-acyl-carrierprotein-  (cytosol)

342. Biotin synthase, EC 2.8.1.6
   S-Adenosyl-L-methionine + S + Dethiobiotin -> L-Methionine + H+ + BIOT + 5'-Deoxyadenosine  (cytosol)

343. diacylglycerol kinase (n-C12:0), EC 2.7.1.107
   ATP + 1,2-Diacyl-sn-glycerol didodecanoyl -> ADP + 1,2-didodecanoyl-sn-glycerol 3-phosphate  (cytosol)

344. diacylglycerol kinase (n-C14:0), EC 2.7.1.107
   ATP + 1,2-Diacyl-sn-glycerol ditetradecanoyl -> ADP + 1,2-ditetradecanoyl-sn-glycerol 3-phosphate  (cytosol)

345. diacylglycerol kinase (n-C14:1), EC 2.7.1.107
   ATP + 1,2-Diacyl-sn-glycerol ditetradec-7-enoyl -> ADP + 1,2-ditetradec-7-enoyl-sn-glycerol 3-phosphate  (cytosol)

346. diacylglycerol kinase (n-C16:0), EC 2.7.1.107
   ATP + 1,2-Diacyl-sn-glycerol dihexadecanoyl -> ADP + 1,2-dihexadecanoyl-sn-glycerol 3-phosphate  (cytosol)

347. diacylglycerol kinase (n-C16:1), EC 2.7.1.107
   ATP + 1,2-Diacyl-sn-glycerol dihexadec-9-enoyl -> ADP + 1,2-dihexadec-9-enoyl-sn-glycerol 3-phosphate  (cytosol)

348. diacylglycerol kinase (n-C18:0), EC 2.7.1.107
   ATP + 1,2-Diacyl-sn-glycerol dioctadecanoyl -> ADP + 1,2-dioctadecanoyl-sn-glycerol 3-phosphate  (cytosol)

349. diacylglycerol kinase (n-C18:1), EC 2.7.1.107
   ATP + 1,2-Diacyl-sn-glycerol dioctadec-11-enoyl -> ADP + 1,2-dioctadec-11-enoyl-sn-glycerol 3-phosphate  (cytosol)

350. enoyl-[acyl-carrier-protein] reductase (NADH) (n-C12:1), EC 1.3.1.9
   NADH + H+ + trans-3-cis-5-dodecenoyl-[acyl-carrier protein] -> NAD + cis-dodec-5-enoyl-[acyl-carrier protein]  (cytosol)

351. 3-oxoacyl-[acyl-carrier-protein] synthase (n-C14:1), EC 2.3.1.41
   H+ + Malonyl-acyl-carrierprotein- + cis-dodec-5-enoyl-[acyl-carrier protein] -> CO2 + ACP + 3-oxo-cis-myristol-7-eoyl-[acyl-carrier protein]  (cytosol)

352. 3-oxoacyl-[acyl-carrier-protein] reductase (n-C14:1), EC 1.1.1.100
   NADPH + H+ + 3-oxo-cis-myristol-7-eoyl-[acyl-carrier protein] -> NADP + (R)-3-hydroxy-cis-myristol-7-eoyl-[acyl-carrier protein]  (cytosol)

353. enoyl-[acyl-carrier-protein] reductase (NADPH) (n-C12:1), EC 1.3.1.10
   NADPH + H+ + trans-3-cis-5-dodecenoyl-[acyl-carrier protein] -> NADP + cis-dodec-5-enoyl-[acyl-carrier protein]  (cytosol)

354. enoyl-[acyl-carrier-protein] reductase (NADH) (n-C14:1), EC 1.3.1.9
   NADH + H+ + trans-3-cis-7-myristoleoyl-[acyl-carrier protein] -> NAD + Tetradecenoyl-ACP  (cytosol)

355. 3-oxoacyl-[acyl-carrier-protein] synthase (n-C16:1), EC 2.3.1.41
   H+ + Malonyl-acyl-carrierprotein- + Tetradecenoyl-ACP -> CO2 + ACP + 3-oxo-cis-palm-9-eoyl-[acyl-carrier protein]  (cytosol)

356. 3-oxoacyl-[acyl-carrier-protein] reductase (n-C16:1), EC 1.1.1.100
   NADPH + H+ + 3-oxo-cis-palm-9-eoyl-[acyl-carrier protein] -> NADP + (R)-3-hydroxy-cis-palm-9-eoyl-[acyl-carrier protein]  (cytosol)

357. fatty-acyl-ACP hydrolase, EC 3.1.2.14
   H2O + Tetradecenoyl-ACP -> H+ + ACP + tetradecenoate  (cytosol)

358. fatty-acid-CoA ligase (tetradecenoate transport via vectoral Co-A coupling), EC 6.2.1.3
   ATP + CoA + H+ + tetradecenoate -> PPi + AMP + Tetradecenoyl-CoA  (cytosol)

359. enoyl-[acyl-carrier-protein] reductase (NADPH) (n-C14:1), EC 1.3.1.10
   NADPH + H+ + trans-3-cis-7-myristoleoyl-[acyl-carrier protein] -> NADP + Tetradecenoyl-ACP  (cytosol)

360. enoyl-[acyl-carrier-protein] reductase (NADH) (n-C16:1), EC 1.3.1.9
   NADH + H+ + trans-3-cis-9-palmitoleoyl-[acyl-carrier protein] -> NAD + Hexadecenoyl-ACP  (cytosol)

361. 3-oxoacyl-[acyl-carrier-protein] synthase (n-C18:1), EC 2.3.1.41
   H+ + Malonyl-acyl-carrierprotein- + Hexadecenoyl-ACP -> CO2 + ACP + 3-oxo-cis-vacc-11-enoyl-[acyl-carrier protein]  (cytosol)

362. 3-oxoacyl-[acyl-carrier-protein] reductase (n-C18:1), EC 1.1.1.100
   NADPH + H+ + 3-oxo-cis-vacc-11-enoyl-[acyl-carrier protein] -> NADP + (R)-3-hydroxy-cis-vacc-11-enoyl-[acyl-carrier protein]  (cytosol)

363. fatty-acyl-ACP hydrolase, EC 3.1.2.14
   H2O + Hexadecenoyl-ACP -> H+ + ACP + hexadecenoate  (cytosol)

364. enoyl-[acyl-carrier-protein] reductase (NADPH) (n-C16:1), EC 1.3.1.10
   NADPH + H+ + trans-3-cis-9-palmitoleoyl-[acyl-carrier protein] -> NADP + Hexadecenoyl-ACP  (cytosol)

365. enoyl-[acyl-carrier-protein] reductase (NADH) (n-C18:0), EC 1.3.1.9
   NADH + H+ + trans-octadec-2-enoyl-[acyl-carrier protein] -> NAD + Octadecanoyl-ACP  (cytosol)

366. enoyl-[acyl-carrier-protein] reductase (NADPH) (n-C18:0), EC 1.3.1.10
   NADPH + H+ + trans-octadec-2-enoyl-[acyl-carrier protein] -> NADP + Octadecanoyl-ACP  (cytosol)

367. enoyl-[acyl-carrier-protein] reductase (NADH) (n-C18:1), EC 1.3.1.9
   NADH + H+ + trans-3-cis-11-vacceoyl-[acyl-carrier protein] -> NAD + Octadecenoyl-ACP  (cytosol)

368. fatty-acyl-ACP hydrolase, EC 3.1.2.14
   H2O + Octadecenoyl-ACP -> H+ + ACP + octadecenoate  (cytosol)

369. enoyl-[acyl-carrier-protein] reductase (NADPH) (n-C18:1), EC 1.3.1.10
   NADPH + H+ + trans-3-cis-11-vacceoyl-[acyl-carrier protein] -> NADP + Octadecenoyl-ACP  (cytosol)

370. 3-hydroxyacyl-CoA dehydratase (3-hydroxyoctadecanoyl-CoA), EC 4.2.1.17
   H2O + (2E)-Octadecenoyl-CoA -> (S)-3-Hydroxyoctadecanoyl-CoA  (cytosol)

371. 3-hydroxyacyl-CoA dehydrogenase (3-oxooctadecanoyl-CoA), EC 1.1.1.35
   NAD + (S)-3-Hydroxyoctadecanoyl-CoA <-> NADH + H+ + 3-Oxostearoyl-CoA  (cytosol)

372. fatty-acid-CoA ligase (decanoate transport via vectoral Co-A coupling), EC 6.2.1.3
   ATP + CoA + H+ + Decanoate -> PPi + AMP + Decanoyl-CoA  (cytosol)

373. fatty-acid-CoA ligase (dodecanoate transport via vectoral Co-A coupling), EC 6.2.1.3
   ATP + CoA + H+ + ddca -> PPi + AMP + Lauroyl-CoA  (cytosol)

374. fatty-acid-CoA ligase (hexanoate transport via vectoral Co-A coupling), EC 6.2.1.3
   ATP + CoA + H+ + Hexanoate -> PPi + AMP + Hexanoyl-CoA  (cytosol)

375. fatty-acid-CoA ligase (octanoate transport via vectoral Co-A coupling), EC 6.2.1.3
   ATP + CoA + H+ + octanoate -> PPi + AMP + Octanoyl-CoA  (cytosol)

376. Glycerophosphodiester phosphodiesterase (Glycerophosphoserine), EC 3.1.4.46
   H2O + Glycerophosphoserine -> L-Serine + Glycerol-3-phosphate  (cytosol)

377. Glycerophosphodiester phosphodiesterase (Glycerophosphoglycerol), EC 3.1.4.46
   H2O + Glycerophosphoglycerol -> Glycerol-3-phosphate + Glycerol  (cytosol)

378. heptosyltransferase IV (LPS core synthesis), EC 2.4.1.56
   ADP-L-glycero-D-manno-heptose + glucosyl-glucosyl-galactosyl-glucosyl-inner core oligosaccharide lipid A <-> ADP + core oligosaccharide lipid A  (cytosol)

379. Lysyl-tRNA synthetase, EC 6.1.1.6
   ATP + L-Lysine + H+ + tRNA(Lys) -> PPi + AMP + L-Lysine-tRNA (Lys)  (cytosol)

380. murein L,D-carboxypeptidase (murein5px4p) (periplasm), EC 3.4.17.13
   H2O + two disacharide linked murein units, pentapeptide crosslinked tetrapeptide (A2pm->D-ala) (middle of chain) <-> Ala-Ala + two disacharide linked murein units, tripeptide crosslinked tetrapeptide (A2pm->D-ala) (middle of chain)  (cytosol)

381. murein L,D-carboxypeptidase (murein5p5p) (periplasm), EC 3.4.17.13
   H2O + two linked disacharide pentapeptide murein units (uncrosslinked, middle of chain) <-> Ala-Ala + two linked disacharide pentapeptide and tripeptide murein units (uncrosslinked, middle of chain)  (cytosol)

382. murein L,D-carboxypeptidase (murein5px3p) (periplasm), EC 3.4.17.13
   H2O + two disacharide linked murein units, pentapeptide corsslinked tripeptide (A2pm->A2pm) (middle of chain) <-> Ala-Ala + two disacharide linked murein units, tripeptide crosslinked tripeptide (A2pm->A2pm) (middle of chain)  (cytosol)

383. 5'-nucleotidase (dIMP), EC 3.1.3.5
   H2O + dIMP -> Phosphate + H+ + Deoxyinosine  (cytosol)

384. Nucleoside triphosphate tripolyhydrolase, EC 3.1.5.1
   H2O + GTP -> H+ + Guanosine + Triphosphate  (cytosol)

385. polyphosphate kinase, EC 2.7.4.1
   ATP + Phosphate + H+ <-> ADP + PPi  (cytosol)

386. UDP-N-acetyl-D-galactosamine pyrophosphohydrolase (periplasm), EC 3.6.1.45
   H2O + UDP-N-acetyl-D-galactosamine -> UMP + N-Acetyl-D-galactosamine 1-phosphate  (cytosol)

387. N-acetyl-D-galactosamine 1-phosphatase (periplasm), EC 3.1.3.10
   H2O + N-Acetyl-D-galactosamine 1-phosphate -> Phosphate + H+ + N-Acetyl-D-chondrosamine  (cytosol)

388. UDP-N-acetyl-D-glucosamine pyrophosphohydrolase (periplasm), EC 3.6.1.45
   H2O + UDP-N-acetylglucosamine -> UMP + N-Acetyl-D-glucosamine1-phosphate  (cytosol)

389. UDPgalactose pyrophosphohydrolase, EC 3.6.1.45
   H2O + UDP-galactose -> UMP + D-Galactose 1-phosphate  (cytosol)

390. UDP-D-glucuronate pyrophosphohydrolase (periplasm), EC 3.6.1.45
   H2O + UDPglucuronate -> UMP + D-Glucuronate 1-phosphate  (cytosol)

391. 1,4-alpha-glucan branching enzyme, EC 2.4.1.18
   Amylose <-> Glycogen  (cytosol)

392. cpd00155 phosphorylase, EC 2.4.1.1
   Phosphate + H+ + Glycogen <-> Glucose-1-phosphate + glycogen(n-1)  (cytosol)

393. glycogen phosphorylase, EC 2.4.1.1
   Phosphate + H+ + branching glycogen <-> Glucose-1-phosphate + glycogen(n-1)branch  (cytosol)

394. glycogen synthase (ADPGlc), EC 2.4.1.21
   ADPglucose + glycogen(n-1) <-> ADP + Glycogen  (cytosol)

395. 1,4-alpha-glucan branching enzyme (glycogen -> bglycogen), EC 2.4.1.18
   Glycogen <-> branching glycogen  (cytosol)

396. glycogen synthase (UDPGlc), EC 2.4.1.11
   UDP-glucose + glycogen(n-1) <-> UDP + Glycogen  (cytosol)

397. glutamate-5-semialdehyde dehydrogenase, EC 1.2.1.41
   NADH + L-Glutamyl 5-phosphate <-> NAD + Phosphate + L-Glutamate5-semialdehyde  (cytosol)

398. fatty-acid--CoA ligase (n-C26:0), peroxisomal, EC 6.2.1.3
   ATP + CoA + H+ + hexacosanoate -> PPi + AMP + Hexacosanoyl-CoA  (cytosol)

399. fatty-acid--CoA ligase (n-C24:0), peroxisomal, EC 6.2.1.3
   ATP + CoA + H+ + tetracosanoate -> PPi + AMP + Lignoceroyl-CoA  (cytosol)

400. fatty-acyl-ACP hydrolase, EC 3.1.2.14
   H2O + Octadecynoyl-ACP -> H+ + ACP + octadecynoate  (cytosol)

401. fatty-acid--CoA ligase (octadecynoate), EC 6.2.1.3
   ATP + CoA + H+ + octadecynoate -> PPi + AMP + Octadecynoyl-CoA  (cytosol)

402. 3-hydroxyacyl-CoA dehydrogenase (3-oxohexacosyl-CoA), peroxisomal, EC 1.1.1.35
   NADH + H+ + 3-Oxohexacosyl-CoA -> NAD + (S)-3-Hydroxyhexacosyl-CoA  (cytosol)

403. 3-hydroxyacyl-CoA dehydratase (3-hydroxyhexacosyl-CoA), peroxisomal, EC 4.2.1.17
   H2O + trans-Hexacos-2-enoyl-CoA <-> (S)-3-Hydroxyhexacosyl-CoA  (cytosol)

404. NADH dehydrogenase, mitochondrial, EC 1.6.99.3
   NADH + H+ + Ubiquinone-6 -> NAD + Ubiquinol-6  (cytosol)

405. biotin synthase, EC 2.8.1.6
   S + Dethiobiotin -> 2 H+ + BIOT  (cytosol)

406. 4-amino-5-hydroxymethyl-2-methylpyrimidine synthetase
   AIR -> Phosphate + Glycolaldehyde + Toxopyrimidine  (cytosol)

407. cytosine 5-methyltransferase, EC 2.1.1.37
   S-Adenosyl-L-methionine + Cytosine -> S-Adenosyl-homocysteine + H+ + 5-Methylcytosine  (cytosol)

408. dihydroxy-acid dehydratase (2,3-dihydroxy-3-methylpentanoate), EC 4.2.1.9
   2,3-Dihydroxy-3-methylvalerate -> H2O + (R)-2-Oxo-3-methylpentanoate  (cytosol)

409. alpha-amylase, EC 3.2.1.1
   Starch <-> Dextrin  (cytosol)

410. alpha-N-arabinofuranosidase, EC 3.2.1.55
   2 H2O + Arabinan <-> 3 L-Arabinose  (cytosol)

411. xylan 1,4-beta-xylosidase, EC 3.2.1.37
   H2O + 1,4-beta-D-Xylan <-> Xylose  (cytosol)

412. b-ketoacyl synthetase (Anteiso-C17:1), EC 2.3.1.41
   11 NADPH + 16 H+ + 6 Malonyl-CoA + 2-Methylbutyryl-CoA <-> 5 H2O + 11 NADP + 7 CoA + 6 CO2 + Fatty acid (Anteiso-C17:1)  (cytosol)

413. fatty-acid--CoA ligase (anteiso-C17:1), EC 6.2.1.3
   ATP + CoA + Fatty acid (Anteiso-C17:1) -> PPi + AMP + Anteiso-C17:1 CoA  (cytosol)

414. b-ketoacyl synthetase (Iso-C16:1), EC 2.3.1.41
   11 NADPH + 16 H+ + 6 Malonyl-CoA + Isobutyryl-CoA <-> 5 H2O + 11 NADP + 7 CoA + 6 CO2 + Fatty acid (Iso-C16:1)  (cytosol)

415. fatty-acid--CoA ligase (Iso-C16:1), EC 6.2.1.3
   ATP + CoA + Fatty acid (Iso-C16:1) -> PPi + AMP + Iso-C16:1 CoA  (cytosol)

416. b-ketoacyl synthetase (Iso-C17:1), EC 2.3.1.41
   11 NADPH + 16 H+ + 6 Malonyl-CoA + Isovaleryl-CoA <-> 5 H2O + 11 NADP + 7 CoA + 6 CO2 + Fatty acid (Iso-C17:1)  (cytosol)

417. fatty-acid--CoA ligase (Iso-C17:1), EC 6.2.1.3
   ATP + CoA + Fatty acid (Iso-C17:1) -> PPi + AMP + Iso-C17:1 CoA  (cytosol)

418. dCMP deaminase (CMP), EC 3.5.4.12
   H2O + CMP + H+ -> NH3 + UMP  (cytosol)

419. NAD kinase (GTP), EC 2.7.1.23
   NAD + GTP -> NADP + GDP  (cytosol)

420. NAD kinase (dGTP), EC 2.7.1.23
   NAD + dGTP -> NADP + dGDP  (cytosol)

421. NAD kinase (dTTP), EC 2.7.1.23
   NAD + TTP -> NADP + dTDP  (cytosol)

422. cob(I)alamin adenosyltransferase, EC 2.5.1.17
   H2O + ATP + Cbl <-> Phosphate + PPi + Calomide  (cytosol)

423. CDP-glycerol:poly(glycerophosphate) glycerophosphotransferase, EC 2.7.8.12
   45 CDPglycerol + N-Acetyl-beta-D-mannosaminyl-1,4-N-acetyl-D- glucosaminyldiphosphoundecaprenol -> 45 CMP + Prenol-45n teichoic acid  (cytosol)

424. Teichoic acid (unsubstituted) export, EC 3.6.3.40
   Prenol-45n teichoic acid + Peptidoglycan polymer (n-1 subunits) -> Undecaprenylphosphate + glycerol teichoic acid (n=45), linked, unsubstituted  (cytosol)

425. isoheptadecanoyl-phosphatidylserine decarboxylase, EC 4.1.1.65
   CO2 + Diisoheptadecanoylphosphatidylethanolamine -> 2 H+ + Diisoheptadecanoylphosphatidylserine  (cytosol)

426. anteisoheptadecanoyl-phosphatidylserine decarboxylase, EC 4.1.1.65
   CO2 + Dianteisoheptadecanoylphosphatidylethanolamine -> 2 H+ + Dianteisoheptadecanoylphosphatidylserine  (cytosol)

427. isotetradecanoyl-phosphatidylserine decarboxylase, EC 4.1.1.65
   CO2 + Diisotetradecanoylphosphatidylethanolamine -> 2 H+ + Diisotetradecanoylphosphatidylserine  (cytosol)

428. isopentadecanoyl-phosphatidylserine decarboxylase, EC 4.1.1.65
   CO2 + Diisopentadecanoylphosphatidylethanolamine -> 2 H+ + Diisopentadecanoylphosphatidylserine  (cytosol)

429. anteisopentadecanoyl-phosphatidylserine decarboxylase, EC 4.1.1.65
   CO2 + Dianteisopentadecanoylphosphatidylethanolamine -> 2 H+ + Dianteisopentadecanoylphosphatidylserine  (cytosol)

430. isohexadecanoyl-phosphatidylserine decarboxylase, EC 4.1.1.65
   CO2 + Diisohexadecanoylphosphatidylethanolamine -> 2 H+ + Diisohexadecanoylphosphatidylserine  (cytosol)

431. isoheptadecanoyl-Diacylglycerol kinase, EC 2.7.1.107
   ATP + 1,2-Diisoheptadecanoyl-sn-glycerol -> ADP + 1,2-diisoheptadecanoyl-sn-glycerol 3-phosphate  (cytosol)

432. anteisoheptadecanoyl-Diacylglycerol kinase, EC 2.7.1.107
   ATP + 1,2-Dianteisoheptadecanoyl-sn-glycerol -> ADP + 1,2-dianteisoheptadecanoyl-sn-glycerol 3-phosphate  (cytosol)

433. isotetradecanoyl-Diacylglycerol kinase, EC 2.7.1.107
   ATP + 1,2-Diisotetradecanoyl-sn-glycerol -> ADP + 1,2-diisotetradecanoyl-sn-glycerol 3-phosphate  (cytosol)

434. isopentadecanoyl-Diacylglycerol kinase, EC 2.7.1.107
   ATP + 1,2-Diisopentadecanoyl-sn-glycerol -> ADP + 1,2-diisopentadecanoyl-sn-glycerol 3-phosphate  (cytosol)

435. anteisopentadecanoyl-Diacylglycerol kinase, EC 2.7.1.107
   ATP + 1,2-Dianteisopentadecanoyl-sn-glycerol -> ADP + 1,2-dianteisopentadecanoyl-sn-glycerol 3-phosphate  (cytosol)

436. isohexadecanoyl-Diacylglycerol kinase, EC 2.7.1.107
   ATP + 1,2-Diisohexadecanoyl-sn-glycerol -> ADP + 1,2-diisohexadecanoyl-sn-glycerol 3-phosphate  (cytosol)

437. palmitoyl-lipoteichoic acid synthesis (n=24), linked, unsubstituted, EC 2.7.8.12
   24 CDPglycerol + Diglucosyl-1,2 dipalmitoylglycerol -> 24 CMP + Palmitoyllipoteichoic acid (n=24), linked, unsubstituted  (cytosol)

438. myristoyl-lipoteichoic acid synthesis (n=24), linked, unsubstituted, EC 2.7.8.12
   24 CDPglycerol + Diglucosyl-1,2 dimyristoylglycerol -> 24 CMP + Myristoyllipoteichoic acid (n=24), linked, unsubstituted  (cytosol)

439. stearoyl-lipoteichoic acid synthesis (n=24), linked, unsubstituted, EC 2.7.8.12
   24 CDPglycerol + Diglucosyl-1,2 distearoylglycerol -> 24 CMP + Stearoyllipoteichoic acid (n=24), linked, unsubstituted  (cytosol)

440. isoheptadecanoyl-lipoteichoic acid synthesis (n=24), linked, unsubstituted, EC 2.7.8.12
   24 CDPglycerol + Diglucosyl-1,2 diisoheptadecanoylglycerol -> 24 CMP + Isoheptadecanoyllipoteichoic acid (n=24), linked, unsubstituted  (cytosol)

441. anteisoheptadecanoyl-lipoteichoic acid synthesis (n=24), linked, unsubstituted, EC 2.7.8.12
   24 CDPglycerol + Diglucosyl-1,2 dianteisoheptadecanoylglycerol -> 24 CMP + Anteisoheptadecanoyllipoteichoic acid (n=24), linked, unsubstituted  (cytosol)

442. isotetradecanoyl-lipoteichoic acid synthesis (n=24), linked, unsubstituted, EC 2.7.8.12
   24 CDPglycerol + Diglucosyl-1,2 diisotetradecanoylglycerol -> 24 CMP + Isotetradecanoyllipoteichoic acid (n=24), linked, unsubstituted  (cytosol)

443. isopentadecanoyl-lipoteichoic acid synthesis (n=24), linked, unsubstituted, EC 2.7.8.12
   24 CDPglycerol + Diglucosyl-1,2 diisopentadecanoylglycerol -> 24 CMP + Isopentadecanoyllipoteichoic acid (n=24), linked, unsubstituted  (cytosol)

444. anteisopentadecanoyl-lipoteichoic acid synthesis (n=24), linked, unsubstituted, EC 2.7.8.12
   24 CDPglycerol + Diglucosyl-1,2 dianteisopentadecanoylglycerol -> 24 CMP + Anteisopentadecanoyllipoteichoic acid (n=24), linked, unsubstituted  (cytosol)

445. isohexadecanoyl-lipoteichoic acid synthesis (n=24), linked, unsubstituted, EC 2.7.8.12
   24 CDPglycerol + Diglucosyl-1,2 diisohexadecanoylglycerol -> 24 CMP + Isohexadecanoyllipoteichoic acid (n=24), linked, unsubstituted  (cytosol)

446. S-Adenosyl-L-methionine:tRNA (guanine-N1-)-methyltransferase, EC 2.1.1.31
   S-Adenosyl-L-methionine + tRNA guanine -> S-Adenosyl-homocysteine + H+ + tRNA containing N1-methylguanine  (cytosol)

447. S-Adenosyl-L-methionine:tRNA (guanine-N7-)-methyltransferase, EC 2.1.1.33
   S-Adenosyl-L-methionine + tRNA guanine -> S-Adenosyl-homocysteine + tRNA containing N7-methylguanine  (cytosol)

448. S-Adenosyl-L-methionine:tRNA (guanosine-2'-O-)-methyltransferase, EC 2.1.1.34
   S-Adenosyl-L-methionine + tRNA guanine -> S-Adenosyl-homocysteine + H+ + tRNA containing 2'-O-methylguanosine  (cytosol)

449. rxn11599, EC 3.5.2.6
   H2O + Penicillin G -> H+ + Benzylpenicilloic acid  (cytosol)

450. 4-(phosphonooxy)threonine:NAD oxidoreductase, EC 1.1.1.262
   NAD + 4-(Phosphonooxy)-threonine <-> NADH + CO2 + 3-Amino-2-oxopropyl phosphate  (cytosol)

451. ferrochelatase
   Fe2+ + Protoporphyrin <-> Heme + 2 H+  (cytosol)

452. adenine phosphoribosyltransferase, EC 2.4.2.7
   PPi + AICAR <-> PRPP + C04051  (cytosol)

453. 3-Hydroxybutyryl-CoA-hydratase
   H2O + Crotonyl-CoA <-> 3-Hydroxybutyryl-CoA  (cytosol)

454. 3-Hydroxybutyryl-CoA-reductase
   NAD + 3-Hydroxybutyryl-CoA <-> NADH + H+ + Acetoacetyl-CoA  (cytosol)

455. ferredoxin-NADP reductase, EC 1.18.1.2
   NADP + H+ + ferrodoxin (reduced form 4:2) <-> NADPH + ferrodoxin (oxidized form 4:2)  (cytosol)

456. NADH dehydrogenase (methylmenaquinone7 & no proton), EC 1.6.99.3
   NADH + H+ + methylmenaquinone 7 -> NAD + methymenaquinol 7  (cytosol)

457. proline oxidase, EC 1.5.1.2
   L-Proline + Ubiquinone-8 -> H+ + 1-Pyrroline-5-carboxylate + Ubiquinol-8  (cytosol)

458. Peptidoglycan subunit synthesis
   2 Undecaprenyl-diphospho-N-acetylmuramoyl--N-acetylglucosamine-L-ala-D-glu-meso-2-6-diaminopimeloyl-D-ala-D-ala -> 2 H+ + 2 Bactoprenyl diphosphate + two linked disacharide pentapeptide murein units (uncrosslinked, middle of chain)  (cytosol)

459. ATP:N-acetyl-D-hexosamine 1-phosphotransferase, EC 2.7.1.162
   ATP + N-Acetyl-D-hexosamine <-> ADP + N-Acetyl-alpha-D-hexosamine 1-phosphate  (cytosol)

460. [enzyme]-S-sulfanylcysteine:tRNA-uridine sulfurtransferase(ATP-hydrolysing), EC 2.8.1.4
   ATP + tRNA uridine + C15812 <-> PPi + AMP + C15811 + tRNA containing s2U  (cytosol)

461. N-acyl-L-homoserine-lactone lactonohydrolase, EC 3.1.1.81
   H2O + N-Acyl-L-homoserine lactone <-> N-Acyl-L-homoserine  (cytosol)

462. Dolichyl-phosphate-D-mannose:protein O-D-mannosyltransferase, EC 2.4.1.109
   Dolichyl phosphate + O-D-Mannosylprotein -> H+ + Protein + Dolichyl phosphate D-mannose  (cytosol)

463. Dolichyl-phosphate-D-mannose:protein O-D-mannosyltransferase, EC 2.4.1.109
   Protein serine + Dolichyl phosphate D-mannose <-> Dolichyl phosphate + O-D-Mannosylprotein  (cytosol)